CDP-diacylglycerol biosynthesis in Neisseria brasiliensis

Class: Phospholipid metabolism. Proteins placed by automatic annotation (unreviewed entries).

Sub-pathway: CDP-diacylglycerol from sn-glycerol 3-phosphate
Step 2 of 3: 1-acylglycerol-3-phosphate O-acyltransferase (EC 2.3.1.51). Genes: GJU80_13055 (A0A7X2L0K7)
  a 1-acyl-sn-glycero-3-phosphate + an acyl-CoA = a 1,2-diacyl-sn-glycero-3-phosphate + CoA [RHEA:19709]
Step 3 of 3: phosphatidate cytidylyltransferase (EC 2.7.7.41). Genes: GJU80_05550 (A0A5Q3S2Y6)
  a 1,2-diacyl-sn-glycero-3-phosphate + CTP + H(+) = a CDP-1,2-diacyl-sn-glycerol + diphosphate [RHEA:16229]
